# Pyruvate metabolism - Methylovirgula ligni
KEGG pathway mlg00620
Organism: Methylovirgula ligni (Prokaryotes > Bacteria > Alphaproteobacteria > Methylovirgula)
The steps and any description are KEGG's general ones. This genome's genes are matched to them by orthology.
Class: Metabolism > Carbohydrate metabolism

Pyruvate oxidation, pyruvate => acetyl-CoA (module M00307, complete in this genome)
1) Pyruvate + Thiamin diphosphate => 2-(alpha-Hydroxyethyl)thiamine diphosphate. Pyruvate + Thiamin diphosphate <=> 2-(alpha-Hydroxyethyl)thiamine diphosphate + CO2 (R00014, EC 1.2.4.1). Catalysed by pyruvate dehydrogenase E1 component subunit alpha: pdhA (CWB41_14380); pyruvate dehydrogenase E1 component subunit beta: CWB41_14375.
2) 2-(alpha-Hydroxyethyl)thiamine diphosphate + Enzyme N6-(lipoyl)lysine <=> [Dihydrolipoyllysine-residue acetyltransferase] S-acetyldihydrolipoyllysine + Thiamin diphosphate (R03270, EC 1.2.4.1). Catalysed by pyruvate dehydrogenase E1 component subunit alpha: pdhA; pyruvate dehydrogenase E1 component subunit beta: CWB41_14375.
3) [Dihydrolipoyllysine-residue acetyltransferase] S-acetyldihydrolipoyllysine <=> Acetyl-CoA + Enzyme N6-(dihydrolipoyl)lysine. Acetyl-CoA + Enzyme N6-(dihydrolipoyl)lysine <=> CoA + [Dihydrolipoyllysine-residue acetyltransferase] S-acetyldihydrolipoyllysine (R02569, EC 2.3.1.12). Catalysed by pyruvate dehydrogenase E2 component (dihydrolipoyllysine-residue acetyltransferase): CWB41_04275, CWB41_14370.
- Alternative to steps 1-3: Pyruvate => Acetyl-CoA. Pyruvate + CoA + NAD+ <=> Acetyl-CoA + CO2 + NADH + H+ (R00209, EC 1.2.1.104). Catalysed by pyruvate dehydrogenase E1 component subunit alpha: pdhA; pyruvate dehydrogenase E1 component subunit beta: CWB41_14375; dihydrolipoyl dehydrogenase: lpdA (CWB41_04240), CWB41_06230, lpdA (CWB41_14365); pyruvate dehydrogenase E2 component (dihydrolipoyllysine-residue acetyltransferase): CWB41_04275, CWB41_14370.
4) Enzyme N6-(dihydrolipoyl)lysine <=> Enzyme N6-(lipoyl)lysine. Enzyme N6-(dihydrolipoyl)lysine + NAD+ <=> Enzyme N6-(lipoyl)lysine + NADH + H+ (R07618, EC 1.8.1.4). Catalysed by dihydrolipoyl dehydrogenase: lpdA, CWB41_06230.

Phosphate acetyltransferase-acetate kinase pathway, acetyl-CoA => acetate (module M00579, complete in this genome)
1) Acetyl-CoA <=> Acetyl phosphate. Acetyl-CoA + Orthophosphate <=> CoA + Acetyl phosphate (R00230, EC 2.3.1.8). Catalysed by phosphate acetyltransferase: CWB41_08640.
2) Acetyl phosphate <=> Acetate. ATP + Acetate <=> ADP + Acetyl phosphate (R00315, EC 2.7.2.1). Catalysed by acetate kinase: CWB41_08645.

CAM (Crassulacean acid metabolism), dark (module M00168, complete in this genome)
1) Phosphoenolpyruvate + CO2 => Oxaloacetate. Orthophosphate + Oxaloacetate <=> H2O + Phosphoenolpyruvate + CO2 (R00345, EC 4.1.1.31). Catalysed by phosphoenolpyruvate carboxylase: CWB41_15570.
2) Oxaloacetate <=> (S)-Malate. (S)-Malate + NAD+ <=> Oxaloacetate + NADH + H+ (R00342, EC 1.1.1.37). Catalysed by malate dehydrogenase: mdh (CWB41_06255).

CAM (Crassulacean acid metabolism), light (module M00169, complete in this genome)
1) (S)-Malate <=> Pyruvate + CO2. (S)-Malate + NADP+ <=> Pyruvate + CO2 + NADPH + H+ (R00216, EC 1.1.1.40). Catalysed by malate dehydrogenase (oxaloacetate-decarboxylating)(NADP+): CWB41_15580.
2) Pyruvate <=> Phosphoenolpyruvate. ATP + Pyruvate + Orthophosphate <=> AMP + Phosphoenolpyruvate + Diphosphate (R00206, EC 2.7.9.1). Catalysed by pyruvate, orthophosphate dikinase: CWB41_08595, CWB41_11595.

Further reactions
- Phosphoenolpyruvate => Pyruvate. ATP + Pyruvate <=> ADP + Phosphoenolpyruvate (R00200, EC 2.7.1.40). Catalysed by pyruvate kinase: pyk (CWB41_01430).
- Acetyl phosphate => Acetate. Acetyl phosphate + H2O <=> Acetate + Orthophosphate (R00317, EC 3.6.1.7). Catalysed by acylphosphatase: CWB41_13125.
- Acetate <=> Acetyl adenylate. ATP + Acetate <=> Diphosphate + Acetyl adenylate (R00316, EC 6.2.1.1). Catalysed by acetyl-CoA synthetase: acs (CWB41_03290).
- Acetyl adenylate <=> Acetyl-CoA. Acetyl adenylate + CoA <=> AMP + Acetyl-CoA (R00236, EC 6.2.1.1). Catalysed by acetyl-CoA synthetase: acs.
- Acetyl-CoA => Acetoacetyl-CoA. 2 Acetyl-CoA <=> CoA + Acetoacetyl-CoA (R00238, EC 2.3.1.9). Catalysed by acetyl-CoA C-acetyltransferase: CWB41_09215.
- Acetyl-CoA => (R)-2-Hydroxybutane-1,2,4-tricarboxylate. Acetyl-CoA + H2O + 2-Oxoglutarate <=> (R)-2-Hydroxybutane-1,2,4-tricarboxylate + CoA (R00271, EC 2.3.3.14). Catalysed by homocitrate synthase NifV: nifV (CWB41_08170).
- Acetyl-CoA => (S)-Malate. (S)-Malate + CoA <=> Acetyl-CoA + H2O + Glyoxylate (R00472, EC 2.3.3.9). Catalysed by malate synthase: CWB41_08755.
- Pyruvate => Oxaloacetate. ATP + Pyruvate + HCO3- <=> ADP + Orthophosphate + Oxaloacetate (R00344, EC 6.4.1.1). Catalysed by pyruvate carboxylase: pyc (CWB41_01580).
- Acetyl-CoA => Malonyl-CoA. ATP + Acetyl-CoA + HCO3- <=> ADP + Orthophosphate + Malonyl-CoA (R00742, EC 6.4.1.2). Catalysed by acetyl-CoA carboxylase, biotin carboxylase subunit: accC (CWB41_13670); acetyl-CoA carboxylase carboxyl transferase subunit alpha: CWB41_03005; acetyl-CoA carboxylase carboxyl transferase subunit beta: CWB41_08965; acetyl-CoA carboxylase biotin carboxyl carrier protein: accB (CWB41_13675).
- Acetyl-CoA => alpha-Isopropylmalate. alpha-Isopropylmalate + CoA <=> Acetyl-CoA + 3-Methyl-2-oxobutanoic acid + H2O (R01213, EC 2.3.3.13). Catalysed by 2-isopropylmalate synthase: CWB41_13555, CWB41_15130.
- Oxaloacetate <=> Phosphoenolpyruvate. ATP + Oxaloacetate <=> ADP + Phosphoenolpyruvate + CO2 (R00341, EC 4.1.1.49). Catalysed by phosphoenolpyruvate carboxykinase (ATP): pckA (CWB41_08750).
- Phosphoenolpyruvate => Pyruvate. Nucleoside triphosphate + Pyruvate <=> NDP + Phosphoenolpyruvate (R02320, EC 2.7.1.40). Catalysed by pyruvate kinase: pyk.
- (S)-Malate <=> Fumarate. (S)-Malate <=> Fumarate + H2O (R01082, EC 4.2.1.2). Catalysed by fumarate hydratase, class I: CWB41_09170; fumarate hydratase, class II: fumC (CWB41_15575).
- Ethanol <=> Acetaldehyde. Ethanol + NADP+ <=> Acetaldehyde + NADPH + H+ (R00746, EC 1.1.1.2). Catalysed by alcohol dehydrogenase (NADP+): CWB41_14535.
- Acetaldehyde <=> Acetate. Acetaldehyde + NADP+ + H2O <=> Acetate + NADPH + H+ (R00711, EC 1.2.1.-). Catalysed by aldehyde dehydrogenase: CWB41_01885.
- Ethanol <=> Acetaldehyde. Ethanol + NAD+ <=> Acetaldehyde + NADH + H+ (R00754, EC 1.1.1.1). Catalysed by alcohol dehydrogenase, propanol-preferring: CWB41_00910.
- (R)-S-Lactoylglutathione => (R)-Lactate. (R)-S-Lactoylglutathione + H2O <=> Glutathione + (R)-Lactate (R01736, EC 3.1.2.6). Catalysed by hydroxyacylglutathione hydrolase: gloB (CWB41_09200).
- (R)-S-Lactoylglutathione <=> Methylglyoxal. (R)-S-Lactoylglutathione <=> Glutathione + Methylglyoxal (R02530, EC 4.4.1.5). Catalysed by lactoylglutathione lyase: CWB41_14735.
- Ethanol <=> Acetaldehyde. Ethanol + 2 Ferricytochrome c <=> 2 Ferrocytochrome c + Acetaldehyde + 2 H+ (R05198, EC 1.1.2.8). Catalysed by alcohol dehydrogenase (cytochrome c): CWB41_04255.
- Ethanol <=> Acetaldehyde. Ethanol + 2 Ferricytochrome cL <=> Acetaldehyde + 2 Ferrocytochrome cL + 2 H+ (R09127, EC 1.1.2.7). Catalysed by methanol dehydrogenase (cytochrome c) subunit 1: CWB41_12365; methanol dehydrogenase (cytochrome c) subunit 2: CWB41_12380.

Modules complete in this genome
- Phosphate acetyltransferase-acetate kinase pathway, acetyl-CoA => acetate (M00579)
- CAM (Crassulacean acid metabolism), dark (M00168)
- Pyruvate oxidation, pyruvate => acetyl-CoA (M00307)
- CAM (Crassulacean acid metabolism), light (M00169)
